Tetrahydrofolate biosynthesis in Myotis lucifugus

Class: Cofactor biosynthesis. Proteins placed by automatic annotation (unreviewed entries).

Sub-pathway: 5,6,7,8-tetrahydrofolate from 7,8-dihydrofolate
Step 1 of 1: dihydrofolate reductase (EC 1.5.1.3). Genes: DHFR (G1QES9)
  (6S)-5,6,7,8-tetrahydrofolate + NADP(+) = 7,8-dihydrofolate + NADPH + H(+) [RHEA:15009]
